Polyketide sugar unit biosynthesis - Vibrio parahaemolyticus UCM-V493
KEGG pathway vph00523
Organism: Vibrio parahaemolyticus UCM-V493 (Prokaryotes > Bacteria > other Gammaproteobacteria > Vibrio)
Derived from the reference map by orthology, which does not show that the pathway is active here.
Class: Metabolism > Metabolism of terpenoids and polyketides

## dTDP-L-Rha biosynthesis, Glc-1P => dTDP-L-Rha (module M00793, complete in this genome)
Step 1: D-Glucose 1-phosphate => dTDP-glucose. dTTP + D-Glucose 1-phosphate <=> Diphosphate + dTDP-glucose (R02328, EC 2.7.7.24). Catalysed by glucose-1-phosphate thymidylyltransferase: VPUCM_0240.
Step 2: dTDP-glucose => dTDP-4-oxo-6-deoxy-D-glucose. dTDP-glucose <=> dTDP-4-oxo-6-deoxy-D-glucose + H2O (R06513, EC 4.2.1.46). Catalysed by dTDP-glucose 4,6-dehydratase: VPUCM_0243.
Step 3: dTDP-4-oxo-6-deoxy-D-glucose <=> dTDP-4-dehydro-beta-L-rhamnose (R06514, EC 5.1.3.13). Catalysed by dTDP-4-dehydrorhamnose 3,5-epimerase: VPUCM_0241.
Step 4: dTDP-4-dehydro-beta-L-rhamnose => dTDP-L-rhamnose. dTDP-L-rhamnose + NADP+ <=> dTDP-4-dehydro-beta-L-rhamnose + NADPH + H+ (R02777, EC 1.1.1.133). Catalysed by dTDP-4-dehydrorhamnose reductase: VPUCM_0242.

## Compounds on the reference map, across all species
D-Glucose 1-phosphate; dTDP-4-dehydro-beta-L-rhamnose; dTDP-glucose; dTDP-6-deoxy-beta-L-talose; dTDP-L-rhamnose; dTDP-4-amino-4,6-dideoxy-D-glucose; dTDP-D-glucuronate; dTDP-3,4-dioxo-2,6-dideoxy-D-glucose; dTDP-D-fucose; dTDP-4-dimethylamino-4,6-dideoxy-5-C-methyl-D-allose; dTDP-4-oxo-5-C-methyl-L-rhamnose; dTDP-4-amino-4,6-dideoxy-5-C-methyl-D-allose; dTDP-4-oxo-6-deoxy-D-glucose; dTDP-3-oxo-6-deoxy-D-glucose; dTDP-3-oxo-4,6-dideoxy-D-glucose; dTDP-3-amino-3,4,6-trideoxy-D-glucose; dTDP-D-desosamine; dTDP-6-deoxy-D-allose; dTDP-3-methyl-4-oxo-2,6-dideoxy-L-allose; dTDP-L-mycarose; Maltol; dTDP-L-megosamine; dTDP-L-olivose; dTDP-L-oleandrose; dTDP-4-oxo-2,6-dideoxy-D-glucose; dTDP-3-amino-3,6-dideoxy-D-glucose; dTDP-4-oxo-6-deoxy-D-allose; dTDP-4-oxo-2,6-dideoxy-L-mannose; dTDP-4-oxo-2,6-dideoxy-D-allose; dTDP-D-mycaminose; dTDP-3-amino-2,3,6-trideoxy-4-keto-D-glucose; dTDP-5-dimethyl-L-lyxose; dTDP-3-oxo-2,6-dideoxy-D-glucose; dTDP-2,6-dideoxy-D-kanosamine; dTDP-D-angolosamine; dTDP-4-oxo-2,3,6-trideoxy-D-glucose; dTDP-4-amino-2,3,4,6-tetradeoxy-D-glucose; dTDP-D-forosamine; dTDP-3-methyl-4-oxo-2,6-dideoxy-D-glucose; dTDP-3-amino-3,6-dideoxy-alpha-D-galactopyranose; dTDP-3-dimethylamino-3,6-dideoxy-alpha-D-galactopyranose; dTDP-3-dehydro-6-deoxy-alpha-D-galactopyranose; dTDP-3-acetamido-3,6-dideoxy-alpha-D-galactopyranose; dTDP-alpha-D-fucofuranose; dTDP-3-O-methyl-4-oxo-2,6-dideoxy-L-mannose; dTDP-3-N,N-dimethylamino-2,3,6-trideoxy-4-keto-D-glucose; dTDP-3-N,N-dimethylamino-4-oxo-2,3,6-trideoxy-L-allose; dTDP-4-hydroxyamino-4,6-dideoxy-alpha-D-glucose; dTDP-4-deoxy-4-thio-alpha-D-digitoxose; dTDP-3-O-methyl-beta-L-rhamnose; dTDP-4-oxo-alpha-D-xylose; dTDP-4-oxo-2-deoxy-alpha-D-pentos-2-ene; dTDP-4-oxo-2-deoxy-beta-L-xylose; dTDP-4-amino-2,4-dideoxy-beta-L-xylose; dTDP-4-methylamino-2,4-dideoxy-beta-L-xylose; dTDP-4-ethylamino-3-O-methyl-2,4-dideoxy-L-threo-pentopyranose; dTDP-3-methyl-4-oxo-alpha-D-ribopyranose; dTDP-madurosamine

## Modules complete in this genome
dTDP-L-Rha biosynthesis, Glc-1P => dTDP-L-Rha (M00793)

## Related pathways
Novobiocin biosynthesis; Amino sugar and nucleotide sugar metabolism; Streptomycin biosynthesis
